One subsystem of ecHumanGEM (ecModels, model), a genome-scale metabolic model of Homo sapiens: 98 reactions and 40 genes.

1. (No1)
   1-pyrroline-5-carboxylate [mitochondria] + 2 H2O [mitochondria] + NAD+ [mitochondria] + 1.3959e-06 prot_P30038 [cytosol] -> glutamate [mitochondria] + H+ [mitochondria] + NADH [mitochondria]
   Genes: ALDH4A1

2. (reversible) (arm)
   glutamate + H2O + NAD+ -> pmet_HMR_3802_REV  (mitochondria)
   Genes: GLUD1 or GLUD2

3. (reversible) (No1)
   3.3467e-06 prot_P00367 [cytosol] + pmet_HMR_3802_REV [mitochondria] -> AKG [mitochondria] + 2 H+ [mitochondria] + NADH [mitochondria] + NH3 [mitochondria]
   Genes: GLUD1

4. (arm)
   AKG + 2 H+ + NADH + NH3 -> pmet_HMR_3802  (mitochondria)
   Genes: GLUD1 or GLUD2

5. (No1)
   pmet_HMR_3802 [mitochondria] + 2.1368e-06 prot_P00367 [cytosol] -> glutamate [mitochondria] + H2O [mitochondria] + NAD+ [mitochondria]
   Genes: GLUD1

6. (reversible) (arm)
   glutamate + H2O + NADP+ -> pmet_HMR_3804_REV  (mitochondria)
   Genes: GLUD1 or GLUD2

7. (reversible) (No1)
   2.1368e-06 prot_P00367 [cytosol] + pmet_HMR_3804_REV [mitochondria] -> AKG [mitochondria] + 2 H+ [mitochondria] + NADPH [mitochondria] + NH3 [mitochondria]
   Genes: GLUD1

8. (arm)
   AKG + 2 H+ + NADPH + NH3 -> pmet_HMR_3804  (mitochondria)
   Genes: GLUD1 or GLUD2

9. (No1)
   2.1368e-06 prot_P00367 [cytosol] + pmet_HMR_3804 [mitochondria] -> glutamate [mitochondria] + H2O [mitochondria] + NADP+ [mitochondria]
   Genes: GLUD1

10. (reversible) (No1)
   glutamate [mitochondria] + OAA [mitochondria] + 6.3131e-07 prot_P00505 [cytosol] -> AKG [mitochondria] + aspartate [mitochondria]
   Genes: GOT2

11. (No1)
   AKG [mitochondria] + aspartate [mitochondria] + 6.3131e-07 prot_P00505 [cytosol] -> glutamate [mitochondria] + OAA [mitochondria]
   Genes: GOT2

12. (reversible) (No1)
   glutamate [mitochondria] + pyruvate [mitochondria] + 1.6244e-05 prot_Q8TD30 [cytosol] -> AKG [mitochondria] + alanine [mitochondria]
   Genes: GPT2

13. (No1)
   3-sulfinoalanine [mitochondria] + AKG [mitochondria] + H+ [mitochondria] + 6.3131e-07 prot_P00505 [cytosol] -> 3-sulfinylpyruvic acid [mitochondria] + glutamate [mitochondria]
   Genes: GOT2

14. (reversible) (No1)
   glutamate [mitochondria] + succinate semialdehyde [mitochondria] + 2.1044e-05 prot_P80404 [cytosol] -> 4-aminobutyrate [mitochondria] + AKG [mitochondria]
   Genes: ABAT

15. (No1)
   4-aminobutyrate [mitochondria] + AKG [mitochondria] + 2.1044e-05 prot_P80404 [cytosol] -> glutamate [mitochondria] + succinate semialdehyde [mitochondria]
   Genes: ABAT

16. Formation of 4-Hydroxy-Butyrate, EC 2.3.1.9
   H+ + NADH + succinate semialdehyde -> NAD+ + 4-Hydroxy-Butyrate  (mitochondria)

17. (No1)
   H2O [mitochondria] + NADP+ [mitochondria] + succinate semialdehyde [mitochondria] + 1.0046e-06 prot_P00338 [cytosol] -> 2 H+ [mitochondria] + NADPH [mitochondria] + succinate [mitochondria]
   Genes: LDHA

18. (arm)
   H2O + NAD+ + succinate semialdehyde -> pmet_HMR_4285  (mitochondria)
   Genes: ALDH5A1 or KIAA0319

19. (No1)
   pmet_HMR_4285 [mitochondria] + 1.3959e-06 prot_P51649 [cytosol] -> 2 H+ [mitochondria] + NADH [mitochondria] + succinate [mitochondria]
   Genes: ALDH5A1

20. (No2)
   pmet_HMR_4285 [mitochondria] + 1.3959e-06 prot_Q5VV43 [cytosol] -> 2 H+ [mitochondria] + NADH [mitochondria] + succinate [mitochondria]
   Genes: KIAA0319

21. (No1)
   AKG [mitochondria] + alanine [mitochondria] + 1.6244e-05 prot_Q8TD30 [cytosol] -> glutamate [mitochondria] + pyruvate [mitochondria]
   Genes: GPT2

22. (arm)
   glutamine + pyruvate -> pmet_HMR_4197  (mitochondria)
   Genes: AADAT or KYAT3

23. (No1)
   pmet_HMR_4197 [mitochondria] + 9.5785e-06 prot_Q8N5Z0 [cytosol] -> 2-oxoglutaramate [mitochondria] + alanine [mitochondria]
   Genes: AADAT

24. (No1)
   2-oxoglutaramate [mitochondria] + H2O [mitochondria] + 1.5873e-05 prot_Q9NQR4 [cytosol] -> AKG [mitochondria] + H+ [mitochondria] + NH3 [mitochondria]
   Genes: NIT2

25. (arm)
   AKG + tyrosine -> pmet_HMR_6780  (mitochondria)
   Genes: GOT2 or TAT

26. (No1)
   6.3131e-07 prot_P00505 [cytosol] + pmet_HMR_6780 [mitochondria] -> 4-hydroxyphenylpyruvate [mitochondria] + glutamate [mitochondria]
   Genes: GOT2

27. (No2)
   pmet_HMR_6780 [mitochondria] + 3.3467e-06 prot_P17735 [cytosol] -> 4-hydroxyphenylpyruvate [mitochondria] + glutamate [mitochondria]
   Genes: TAT

28. (No2)
   pmet_HMR_4197 [mitochondria] + 9.5785e-06 prot_Q6YP21 [cytosol] -> 2-oxoglutaramate [mitochondria] + alanine [mitochondria]
   Genes: KYAT3

29. (No1)
   acetyl-CoA [mitochondria] + aspartate [mitochondria] + 0.039124 prot_Q8N9F0 [cytosol] -> CoA [mitochondria] + H+ [mitochondria] + N-acetyl-L-aspartate [mitochondria]
   Genes: ASPNAT

30. (No2)
   2.1368e-06 prot_P49448 [cytosol] + pmet_HMR_3804 [mitochondria] -> glutamate [mitochondria] + H2O [mitochondria] + NADP+ [mitochondria]
   Genes: GLUD2

31. (reversible) (No2)
   2.1368e-06 prot_P49448 [cytosol] + pmet_HMR_3804_REV [mitochondria] -> AKG [mitochondria] + 2 H+ [mitochondria] + NADPH [mitochondria] + NH3 [mitochondria]
   Genes: GLUD2

32. (No2)
   pmet_HMR_3802 [mitochondria] + 2.1368e-06 prot_P49448 [cytosol] -> glutamate [mitochondria] + H2O [mitochondria] + NAD+ [mitochondria]
   Genes: GLUD2

33. (reversible) (No2)
   3.3467e-06 prot_P49448 [cytosol] + pmet_HMR_3802_REV [mitochondria] -> AKG [mitochondria] + 2 H+ [mitochondria] + NADH [mitochondria] + NH3 [mitochondria]
   Genes: GLUD2

34. (No1)
   GSSG [mitochondria] + H+ [mitochondria] + NADPH [mitochondria] + 1.3228e-06 prot_P00390 [cytosol] -> 2 GSH [mitochondria] + NADP+ [mitochondria]
   Genes: GSR

35. (No1)
   2 ATP [mitochondria] + CO2 [mitochondria] + H2O [mitochondria] + NH3 [mitochondria] + 4.8478e-05 prot_P31327 [cytosol] -> 2 ADP [mitochondria] + carbamoyl-phosphate [mitochondria] + 2 H+ [mitochondria] + Pi [mitochondria]
   Genes: CPS1

36. (No1)
   2 ATP [mitochondria] + HCO3- [mitochondria] + NH3 [mitochondria] + 4.8478e-05 prot_P31327 [cytosol] -> 2 ADP [mitochondria] + carbamoyl-phosphate [mitochondria] + H+ [mitochondria] + Pi [mitochondria]
   Genes: CPS1

37. (No1)
   glutamine [mitochondria] + H2O [mitochondria] + 1.2626e-05 prot_O94925 [cytosol] -> glutamate [mitochondria] + H+ [mitochondria] + NH3 [mitochondria]
   Genes: GLS

38. (No1)
   GSSG + H+ + NADPH + 1.3228e-06 prot_P00390 -> 2 GSH + NADP+  (cytosol)
   Genes: GSR

39. (arm)
   5-oxoproline + GSH -> pmet_HMR_6972  (cytosol)
   Genes: GGCT or GGACT

40. (No1)
   1.5179e-05 prot_O75223 + pmet_HMR_6972 -> gamma-glutamylglutathione  (cytosol)
   Genes: GGCT

41. (reversible) (arm)
   gamma-glutamylglutathione -> pmet_HMR_6972_REV  (cytosol)
   Genes: GGCT or GGACT

42. (reversible) (No1)
   1.5179e-05 prot_O75223 + pmet_HMR_6972_REV -> 5-oxoproline + GSH  (cytosol)
   Genes: GGCT

43. (arm)
   (S)-2-aminobutanoate + 5-oxoproline -> pmet_HMR_6971  (cytosol)
   Genes: GGCT or GGACT

44. (No1)
   pmet_HMR_6971 + 1.5179e-05 prot_O75223 -> gamma-L-glutamyl-L-alpha-aminobutyrate  (cytosol)
   Genes: GGCT

45. (reversible) (arm)
   gamma-L-glutamyl-L-alpha-aminobutyrate -> pmet_HMR_6971_REV  (cytosol)
   Genes: GGCT or GGACT

46. (reversible) (No1)
   1.5179e-05 prot_O75223 + pmet_HMR_6971_REV -> (S)-2-aminobutanoate + 5-oxoproline  (cytosol)
   Genes: GGCT

47. (No1)
   (S)-2-aminobutanoate + AKG + 1.6244e-05 prot_P24298 -> 2-oxobutyrate + glutamate  (cytosol)
   Genes: GPT

48. (reversible) (No1)
   2-oxobutyrate + glutamate + 1.6244e-05 prot_P24298 -> (S)-2-aminobutanoate + AKG  (cytosol)
   Genes: GPT

49. (arm)
   AKG + aspartate -> pmet_HMR_3829  (cytosol)
   Genes: GOT1 or GOT1L1

50. (No1)
   pmet_HMR_3829 + 8.6266e-07 prot_P17174 -> glutamate + OAA  (cytosol)
   Genes: GOT1

51. (arm)
   ATP + glutamate + NH3 -> pmet_HMR_3890  (cytosol)
   Genes: GLUL or LGSN

52. (No1)
   pmet_HMR_3890 + 3.6075e-05 prot_P15104 -> ADP + glutamine + Pi  (cytosol)
   Genes: GLUL

53. (No1)
   glutamine + H2O + 1.2626e-05 prot_Q9UI32 -> glutamate + H+ + NH3  (cytosol)
   Genes: GLS2

54. (arm)
   glutamate + H+ -> pmet_HMR_4690  (cytosol)
   Genes: GAD1 or GAD2

55. (No1)
   pmet_HMR_4690 + 3.6075e-05 prot_Q99259 -> 4-aminobutyrate + CO2  (cytosol)
   Genes: GAD1

56. (No2)
   pmet_HMR_4690 + 3.6075e-05 prot_Q05329 -> 4-aminobutyrate + CO2  (cytosol)
   Genes: GAD2

57. (reversible) (arm)
   glutamate + OAA -> pmet_HMR_3829_REV  (cytosol)
   Genes: GOT1 or GOT1L1

58. (reversible) (No1)
   8.6266e-07 prot_P17174 + pmet_HMR_3829_REV -> AKG + aspartate  (cytosol)
   Genes: GOT1

59. (No1)
   AKG + alanine + 1.6244e-05 prot_P24298 -> glutamate + pyruvate  (cytosol)
   Genes: GPT

60. (reversible) (No1)
   glutamate + pyruvate + 1.6244e-05 prot_P24298 -> AKG + alanine  (cytosol)
   Genes: GPT

61. (reversible)
   alanine -> D-alanine  (cytosol)
   Genes: PLPBP

62. HMR_7642
   D-alanine -> alanine  (cytosol)
   Genes: PLPBP

63. (No1)
   glutamine + pyruvate + 9.5785e-06 prot_Q16773 -> 2-oxoglutaramate + alanine  (cytosol)
   Genes: KYAT1

64. (No1)
   2-oxoglutaramate + H2O + 1.5873e-05 prot_Q9NQR4 -> AKG + H+ + NH3  (cytosol)
   Genes: NIT2

65. (No1)
   aspartate + ATP + citrulline + 1.7361e-05 prot_P00966 -> AMP + argininosuccinate + H+ + PPi  (cytosol)
   Genes: ASS1

66. (reversible) (arm)
   argininosuccinate -> pmet_HMR_3813_REV  (cytosol)
   Genes: ASL or CRCP

67. (reversible) (No1)
   8.4688e-05 prot_P04424 + pmet_HMR_3813_REV -> arginine + fumarate  (cytosol)
   Genes: ASL

68. (arm)
   arginine + fumarate -> pmet_HMR_3813  (cytosol)
   Genes: ASL or CRCP

69. (No1)
   pmet_HMR_3813 + 8.0515e-06 prot_P04424 -> argininosuccinate  (cytosol)
   Genes: ASL

70. (No2)
   pmet_HMR_3813 + 8.0515e-06 prot_O75575 -> argininosuccinate  (cytosol)
   Genes: CRCP

71. (reversible) (No2)
   8.4688e-05 prot_O75575 + pmet_HMR_3813_REV -> arginine + fumarate  (cytosol)
   Genes: CRCP

72. (No1)
   aspartate + 6.6138e-11 prot_P07954 -> fumarate + H+ + NH3  (cytosol)
   Genes: FH

73. (No1)
   aspartate + ATP + glutamine + H2O + 0.0001634 prot_P08243 -> AMP + asparagine + glutamate + H+ + PPi  (cytosol)
   Genes: ASNS

74. (arm)
   asparagine + H2O -> pmet_HMR_4172  (cytosol)
   Genes: ASRGL1 or ASPG

75. (No1)
   8.25e-06 prot_Q7L266 + pmet_HMR_4172 -> aspartate + H+ + NH3  (cytosol)
   Genes: ASRGL1

76. (No2)
   4.2735e-08 prot_Q86U10 + pmet_HMR_4172 -> aspartate + H+ + NH3  (cytosol)
   Genes: ASPG

77. (reversible) (arm)
   acetate + asparagine -> pmet_HMR_6969_REV  (cytosol)
   Genes: ASPA or ACY3

78. (reversible) (No1)
   2.3946e-06 prot_P45381 + pmet_HMR_6969_REV -> H2O + N-acetyl-L-asparagine  (cytosol)
   Genes: ASPA

79. (arm)
   H2O + N-acetyl-L-asparagine -> pmet_HMR_6969  (cytosol)
   Genes: ASPA or ACY3

80. (No1)
   pmet_HMR_6969 + 2.3946e-06 prot_P45381 -> acetate + asparagine  (cytosol)
   Genes: ASPA

81. (No2)
   pmet_HMR_6969 + 9.1676e-05 prot_Q96HD9 -> acetate + asparagine  (cytosol)
   Genes: ACY3

82. (reversible) (No2)
   9.1676e-05 prot_Q96HD9 + pmet_HMR_6969_REV -> H2O + N-acetyl-L-asparagine  (cytosol)
   Genes: ACY3

83. (reversible) (No2)
   2.2474e-07 prot_Q8NHS2 + pmet_HMR_3829_REV -> AKG + aspartate  (cytosol)
   Genes: GOT1L1

84. (No2)
   pmet_HMR_3890 + 3.6075e-05 prot_Q5TDP6 -> ADP + glutamine + Pi  (cytosol)
   Genes: LGSN

85. (No2)
   pmet_HMR_3829 + 2.2474e-07 prot_Q8NHS2 -> glutamate + OAA  (cytosol)
   Genes: GOT1L1

86. (reversible) (No2)
   1.5179e-05 prot_Q9BVM4 + pmet_HMR_6971_REV -> (S)-2-aminobutanoate + 5-oxoproline  (cytosol)
   Genes: GGACT

87. (No2)
   pmet_HMR_6971 + 1.5179e-05 prot_Q9BVM4 -> gamma-L-glutamyl-L-alpha-aminobutyrate  (cytosol)
   Genes: GGACT

88. (reversible) (No2)
   1.5179e-05 prot_Q9BVM4 + pmet_HMR_6972_REV -> 5-oxoproline + GSH  (cytosol)
   Genes: GGACT

89. (No2)
   1.5179e-05 prot_Q9BVM4 + pmet_HMR_6972 -> gamma-glutamylglutathione  (cytosol)
   Genes: GGACT

90. (No1)
   D-aspartate [peroxisome] + H2O [peroxisome] + O2 [peroxisome] + 4.3745e-07 prot_Q99489 [cytosol] -> H+ [peroxisome] + H2O2 [peroxisome] + NH3 [peroxisome] + OAA [peroxisome]
   Genes: DDO

91. (arm)
   H2O + N-acetyl-L-aspartate -> pmet_HMR_8628  (cytosol)
   Genes: ASPA or ACY3

92. (No1)
   2.3946e-06 prot_P45381 + pmet_HMR_8628 -> acetate + aspartate  (cytosol)
   Genes: ASPA

93. (No2)
   9.1676e-05 prot_Q96HD9 + pmet_HMR_8628 -> acetate + aspartate  (cytosol)
   Genes: ACY3

94. (arm)
   asparagine + H2O -> pmet_HMR_3862  (mitochondria)
   Genes: ASRGL1 or ASPG

95. (No1)
   pmet_HMR_3862 [mitochondria] + 8.25e-06 prot_Q7L266 [cytosol] -> aspartate [mitochondria] + H+ [mitochondria] + NH3 [mitochondria]
   Genes: ASRGL1

96. (No2)
   pmet_HMR_3862 [mitochondria] + 4.2735e-08 prot_Q86U10 [cytosol] -> aspartate [mitochondria] + H+ [mitochondria] + NH3 [mitochondria]
   Genes: ASPG

97. (No1)
   CoA [mitochondria] + H+ [mitochondria] + N-acetyl-L-asparagine [mitochondria] + 1.4172e-07 prot_Q8N159 [cytosol] -> acetyl-CoA [mitochondria] + asparagine [mitochondria]
   Genes: NAGS

98. (reversible) (No1)
   acetyl-CoA [mitochondria] + asparagine [mitochondria] + 7.215e-06 prot_Q8N159 [cytosol] -> CoA [mitochondria] + H+ [mitochondria] + N-acetyl-L-asparagine [mitochondria]
   Genes: NAGS

Subsystem: Alanine, aspartate and glutamate metabolism